Hydrogen sulfide biosynthesis in Nocardioides panaciterrulae

Class: Sulfur metabolism. Proteins placed by automatic annotation (unreviewed entries).

Sub-pathway: sulfite from sulfate
Step 2 of 3: adenylyl-sulfate kinase (EC 2.7.1.25). Genes: cysC (BJZ21_000582, A0A7Y9E3L7)
  adenosine 5'-phosphosulfate + ATP = 3'-phosphoadenylyl sulfate + ADP + H(+) [RHEA:24152]
